Pathway: Homologous recombination - Bison bison bison (American bison)
KEGG pathway bbis03440
Organism: Bison bison bison (American bison) (Eukaryotes > Animals > Mammals > Artiodactyla)
Genes are placed on KEGG's reference pathway by orthology. The organism may not use every step.
Class: Genetic Information Processing > Replication and repair

Homologous recombination (HR) is essential for the accurate repair of DNA double-strand breaks (DSBs), potentially lethal lesions. HR takes place in the late S-G2 phase of the cell cycle and involves the generation of a single-stranded region of DNA, followed by strand invasion, formation of a Holliday junction, DNA synthesis using the intact strand as a template, branch migration and resolution. It is investigated that RecA/Rad51 family proteins play a central role. The breast cancer susceptibility protein Brca2 and the RecQ helicase BLM (Bloom syndrome mutated) are tumor suppressors that maintain genome integrity, at least in part, through HR.

## Interactions and regulation (reference wiring, genes placed by orthology)
* ATM phosphorylates BRCA1.
* BRCA1 binds BRIP1, BARD1, RBBP8, PALB2 and ABRAXAS1.
* BRCA1 is linked to BRCA2 (relation type not given).
* RBBP8 binds MRE11.
* BRIP1 binds TOPBP1.
* PALB2 binds BRCA2.
* RAD50 binds MRE11 and RBBP8.
* RAD50 is linked to NBN (relation type not given).
* BABAM1 binds BABAM2 and ABRAXAS1.
* BABAM1 is linked to UIMC1 (relation type not given).
* SYCP3 inhibits BRCA2.

## Genes
* 104984836: LOW QUALITY PROTEIN: polyribonucleotide nucleotidyltransferase 1, mitochondrial-like [K00962; EC 2.7.7.8]
* PNPT1 (104989856): polyribonucleotide nucleotidyltransferase 1, mitochondrial isoform X1 [K00962; EC 2.7.7.8]
* CDK1 (105001247): cyclin-dependent kinase 1 isoform X1 [K02087; EC 2.7.11.22, 2.7.11.23]
* CDK2 (104988050): cyclin-dependent kinase 2 isoform X1 [K02206; EC 2.7.11.22]
* MCM5 (105002803): DNA replication licensing factor MCM5 [K02209; EC 5.6.2.3]
* MCM7 (104992043): DNA replication licensing factor MCM7 isoform X1 [K02210; EC 5.6.2.3]
* MCM4 (104987911): DNA replication licensing factor MCM4 [K02212; EC 5.6.2.3]
* CHEK1 (104980692): serine/threonine-protein kinase Chk1 [K02216; EC 2.7.11.1]
* POLD1 (104995747): DNA polymerase delta catalytic subunit [K02327; EC 2.7.7.7]
* POLD2 (104980381): DNA polymerase delta subunit 2 [K02328]
* MCM2 (104981332): DNA replication licensing factor MCM2 [K02540; EC 5.6.2.3]
* MCM3 (105005271): LOW QUALITY PROTEIN: DNA replication licensing factor MCM3 [K02541; EC 5.6.2.3]
* 104988846: DNA replication licensing factor MCM6-like isoform X1 [K02542; EC 5.6.2.3]
* MCM6 (104998487): DNA replication licensing factor MCM6 [K02542; EC 5.6.2.3]
* RAD1 (104998565): cell cycle checkpoint protein RAD1 isoform X1 [K02830; EC 3.1.11.2]
* SSBP1 (104999387): single-stranded DNA-binding protein, mitochondrial [K03111]
* TOP3A (104990668): DNA topoisomerase 3-alpha [K03165; EC 5.6.2.1]
* TOP3B (104997442): DNA topoisomerase 3-beta-1 [K03165; EC 5.6.2.1]
* POLD3 (104995121): DNA polymerase delta subunit 3 isoform X1 [K03504]
* POLD4 (104986971): DNA polymerase delta subunit 4 [K03505]
* TP53 (104990761): cellular tumor antigen p53 isoform X1 [K04451]
* RAD51 (104994409): DNA repair protein RAD51 homolog 1 [K04482]
* ATM (105005011): serine-protein kinase ATM isoform X1 [K04728; EC 2.7.11.1]
* ATR (105001772): serine/threonine-protein kinase ATR [K06640; EC 2.7.11.1]
* CHEK2 (104980115): serine/threonine-protein kinase Chk2 isoform X1 [K06641; EC 2.7.11.1]
* RAD17 (104998432): cell cycle checkpoint protein RAD17 isoform X1 [K06662]
* RPA1 (105003892): replication protein A 70 kDa DNA-binding subunit [K07466]
* MLH1 (104985381): DNA mismatch repair protein Mlh1 isoform X1 [K08734]
* MSH6 (104987619): DNA mismatch repair protein Msh6 [K08737]
* BRCA2 (104985665): breast cancer type 2 susceptibility protein [K08775]
* MUS81 (104987022): crossover junction endonuclease MUS81 [K08991; EC 3.1.22.-]
* SLX4 (104988906): structure-specific endonuclease subunit SLX4 isoform X1 [K10484]
* UBE2N (104988397): ubiquitin-conjugating enzyme E2 N [K10580; EC 2.3.2.23]
* 104997998: E3 ubiquitin-protein ligase HERC2 isoform X1 [K10595; EC 2.3.2.26]
* BRCA1 (104990403): breast cancer type 1 susceptibility protein isoform X1 [K10605; EC 2.3.2.27]
* RAD18 (104979858): E3 ubiquitin-protein ligase RAD18 isoform X1 [K10627; EC 2.3.2.27]
* RNF8 (104994961): E3 ubiquitin-protein ligase RNF8 isoform X1 [K10667; EC 2.3.2.27]
* BARD1 (105003736): BRCA1-associated RING domain protein 1 [K10683]
* 104985078: ubiquitin-conjugating enzyme E2 variant 1 isoform X1 [K10704]
* UBE2V2 (104987854): ubiquitin-conjugating enzyme E2 variant 2 [K10704]
* 104990759: ubiquitin-conjugating enzyme E2 variant 1-like [K10704]
* TOPBP1 (104988283): DNA topoisomerase 2-binding protein 1 isoform X1 [K10728]
* RECQL4 (104986879): ATP-dependent DNA helicase Q4 [K10730; EC 5.6.2.4]
* RPA2 (104981182): replication protein A 32 kDa subunit isoform X1 [K10739]
* TMEM229A (104982407): LOW QUALITY PROTEIN: transmembrane protein 229A [K10739]
* RPA3 (104988413): replication protein A 14 kDa subunit isoform X1 [K10740]
* RPA4 (104983876): LOW QUALITY PROTEIN: replication protein A 30 kDa subunit [K10741]
* DNA2 (104997443): DNA replication ATP-dependent helicase/nuclease DNA2 [K10742; EC 5.6.2.3, 3.1.-.-]
* EXO1 (104986210): exonuclease 1 [K10746; EC 3.1.-.-]
* LIG1 (104995602): DNA ligase 1 isoform X1 [K10747; EC 6.5.1.1, 6.5.1.6, 6.5.1.7]
* MRE11 (104999586): double-strand break repair protein MRE11A isoform X1 [K10865]
* RAD50 (104979871): DNA repair protein RAD50 [K10866; EC 3.6.-.-]
* NBN (105004576): nibrin [K10867]
* RAD51B (104993448): DNA repair protein RAD51 homolog 2 isoform X1 [K10869]
* RAD51C (105004096): DNA repair protein RAD51 homolog 3 [K10870]
* RAD51D (105004002): DNA repair protein RAD51 homolog 4 [K10871]
* RAD52 (104992242): DNA repair protein RAD52 homolog isoform X1 [K10873]
* RAD54L (104994340): DNA repair and recombination protein RAD54-like [K10875; EC 5.6.2.-]
* RAD54B (104983948): DNA repair and recombination protein RAD54B isoform X1 [K10877; EC 5.6.2.-]
* XRCC2 (105001176): DNA repair protein XRCC2 [K10879]
* XRCC3 (104996922): DNA repair protein XRCC3 [K10880]
* EME1 (104990620): crossover junction endonuclease EME1 [K10882; EC 3.1.22.-]
* FANCM (104985781): Fanconi anemia group M protein [K10896]
* PALB2 (104986584): partner and localizer of BRCA2 [K10897]
* WRN (104987745): Werner syndrome ATP-dependent helicase isoform X1 [K10900; EC 5.6.2.4]
* BLM (104989401): Bloom syndrome protein isoform X1 [K10901; EC 5.6.2.4]
* RECQL5 (105000348): ATP-dependent DNA helicase Q5 isoform X1 [K10902; EC 5.6.2.4]
* HUS1 (104980357): checkpoint protein HUS1 isoform X1 [K10903]
* ATRIP (104997242): ATR-interacting protein [K10905]
* RMI1 (104988666): recQ-mediated genome instability protein 1 [K10990]
* RAD9A (104986967): cell cycle checkpoint control protein RAD9A isoform X1 [K10994; EC 3.1.11.2]
* RTEL1 (104986117): regulator of telomere elongation helicase 1 isoform X1 [K11136; EC 5.6.2.3]
* 104980368: histone H2A.V [K11251]
* 104980451: histone H2A type 1-like [K11251]
* 104981506: histone H2A [K11251]
* 104981546: histone H2A type 3 [K11251]
* 104982364: histone H2A type 1-D [K11251]
* 104982564: histone H2A type 1-like [K11251]
* 104982835: histone H2A type 1-H [K11251]
* 104983719: histone H2A type 2-A-like [K11251]
* 104983874: histone H2A-Bbd type 1-like [K11251]
* 104984346: histone H2A type 1 [K11251]
* 104984353: histone H2A type 1 [K11251]
* 104984356: histone H2A type 1-J-like [K11251]
* 104987691: histone H2A type 2-B [K11251]
* 104987692: histone H2A type 2-C [K11251]
* 104987699: histone H2A type 2-A [K11251]
* 104988941: histone H2A type 2-B-like [K11251]
* 104991071: histone H2A type 1 [K11251]
* 104991079: histone H2A type 1 [K11251]
* 104991087: histone H2A type 1-C [K11251]
* 104991093: histone H2A type 1 [K11251]
* 104991110: histone H2A type 1-A [K11251]
* 104991137: histone H2A type 3-like [K11251]
* 104991836: histone H2A type 1-J-like [K11251]
* 104991931: core histone macro-H2A.1 [K11251]
* 104994650: histone H2A.Z-like [K11251]
* 104996274: histone H2A.Z [K11251]
* 104997466: LOW QUALITY PROTEIN: core histone macro-H2A.2 [K11251]
* 104998101: histone H2A type 1 [K11251]
* 105002191: histone H2A.J [K11251]
* 105005038: histone H2A type 1-like [K11251]
* PDS5A (104983997): sister chromatid cohesion protein PDS5 [K11267]
* PDS5B (104985667): sister chromatid cohesion protein PDS5 [K11267]
* H1-5 (104984354): histone H1.5 [K11275]
* 104991081: histone H1.4-like [K11275]
* H1-2 (104991097): histone H1.2 isoform X1 [K11275]
* H1-1 (104991100): histone H1.1 [K11275]
* 104993029: histone H1x [K11275]
* BABAM2 (104989097): BRCA1-A complex subunit BRE [K12173]
* SLX1A (104986624): structure-specific endonuclease subunit SLX1 [K15078; EC 3.6.1.-]
* PIF1 (104988757): ATP-dependent DNA helicase PIF1 [K15255; EC 5.6.2.3]
* GEN1 (104989002): flap endonuclease GEN homolog 1 [K15338; EC 3.1.-.-]
* BRIP1 (105004072): LOW QUALITY PROTEIN: Fanconi anemia group J protein [K15362; EC 5.6.2.3]
* PIAS4 (104979677): E3 SUMO-protein ligase PIAS4 [K16065; EC 2.3.2.27]
* SYCP3 (104998331): synaptonemal complex protein 3 [K19528]
* RBBP8 (104980288): LOW QUALITY PROTEIN: DNA endonuclease RBBP8 [K20773; EC 3.1.-.-]
* ABRAXAS1 (104992933): BRCA1-A complex subunit Abraxas [K20774]
* UIMC1 (104993349): BRCA1-A complex subunit RAP80 isoform X1 [K20775]
* BABAM1 (104992664): BRISC and BRCA1-A complex member 1 [K20776]
* RNF168 (104984548): E3 ubiquitin-protein ligase RNF168 [K20779; EC 2.3.2.31]
* MDC1 (104994527): mediator of DNA damage checkpoint protein 1 isoform X1 [K20780]
* TP53BP1 (104985789): tumor suppressor p53-binding protein 1 isoform X1 [K20915]
* NSMCE2 (104987821): E3 SUMO-protein ligase NSE2 isoform X1 [K22756; EC 2.3.2.-]
* FIGNL1 (104981802): fidgetin-like protein 1 [K22766; EC 5.6.2.-]
* SMC5 (105003466): structural maintenance of chromosomes protein 5 isoform X1 [K22803]
* SMC6 (104989001): structural maintenance of chromosomes protein 6 [K22804]
* SPIDR (104987851): DNA repair-scaffolding protein isoform X1 [K22806]
* NSMCE1 (104986594): non-structural maintenance of chromosomes element 1 homolog [K22817; EC 2.3.2.27]
* NSMCE3 (104989884): LOW QUALITY PROTEIN: melanoma-associated antigen G1 [K22823]
* NSMCE4A (105002763): non-structural maintenance of chromosomes element 4 homolog A [K22825]
* ZSWIM7 (104990690): zinc finger SWIM domain-containing protein 7 [K25770]
* SWSAP1 (104979794): ATPase SWSAP1 [K25771]
* SLF1 (104982519): ankyrin repeat domain-containing protein 32 [K26126]
* SLF2 (105002706): protein FAM178A isoform X1 [K26127]
